Pathway: Sulfur metabolism - Amycolatopsis acidiphila
KEGG pathway aacd00920
Organism: Amycolatopsis acidiphila (Prokaryotes > Bacteria > Actinomycetota > Amycolatopsis)
Genes are placed on KEGG's reference pathway by orthology. The organism may not use every step.
Class: Metabolism > Energy metabolism

Sulfur is an essential element for life and the metabolism of organic sulfur compounds plays an important role in the global sulfur cycle. Sulfur occurs in various oxidation states ranging from +6 in sulfate to -2 in sulfide (H2S). Sulfate reduction can occur in both an energy consuming assimilatory pathway and an energy producing dissimilatory pathway. The assimilatory pathway, which is found in a wide range of organisms, produces reduced sulfur compounds for the biosynthesis of S-containing amino acids and does not lead to direct excretion of sulfide. In the dissimilatory pathway, which is restricted to obligatory anaerobic bacterial and archaeal lineages, sulfate (or sulfur) is the terminal electron acceptor of the respiratory chain producing large quantities of inorganic sulfide. Both pathways start from the activation of sulfate by reaction with ATP to form adenylyl sulfate (APS). In the assimilatory pathway APS is converted to 3'-phosphoadenylyl sulfate (PAPS) and then reduced to sulfite, and sulfite is further reduced to sulfide by the assimilatory sulfite reductase. In the dissimilatory pathway APS is directly reduced to sulfite, and sulfite is further reduced to sulfide by the dissimilatory sulfite reductase. The capacity for oxidation of sulfur is quite widespread among bacteria and archaea, comprising phototrophs and chemolithoautotrophs. The SOX (sulfur-oxidation) system is a well-known sulfur oxidation pathway and is found in both photosynthetic and non-photosynthetic sulfur-oxidizing bacteria. Green sulfur bacteria and purple sulfur bacteria carry out anoxygenic photosynthesis with reduced sulfur compounds such as sulfide and elemental sulfur, as well as thiosulfate (in some species with the SOX system), as the electron donor for photoautotrophic growth. In some chemolithoautotrophic sulfur oxidizers (such as Thiobacillus denitrificans), it has been suggested that dissimilatory sulfur reduction enzymes operate in the reverse direction, forming a sulfur oxidation pathway from sulfite to APS and then to sulfate.

## Assimilatory sulfate reduction, sulfate => H2S (module M00176, complete in this genome)
1) Sulfate <=> Adenylyl sulfate. ATP + Sulfate <=> Diphosphate + Adenylyl sulfate (R00529, EC 2.7.7.4). Catalysed by bifunctional enzyme CysN/CysC: cysC (LWP59_10840); sulfate adenylyltransferase subunit 1: LWP59_09365; sulfate adenylyltransferase subunit 2: cysD (LWP59_09370), cysD (LWP59_10835).
2) Adenylyl sulfate => 3'-Phosphoadenylyl sulfate. ATP + Adenylyl sulfate <=> ADP + 3'-Phosphoadenylyl sulfate (R00509, EC 2.7.1.25). Catalysed by bifunctional enzyme CysN/CysC: cysC.
3) 3'-Phosphoadenylyl sulfate => Sulfite. Thioredoxin + 3'-Phosphoadenylyl sulfate <=> Thioredoxin disulfide + Sulfite + Adenosine 3',5'-bisphosphate (R02021, EC 1.8.4.8). Catalysed by phosphoadenosine phosphosulfate reductase: LWP59_09375.
4) Sulfite <=> Hydrogen sulfide. Hydrogen sulfide + 6 Oxidized ferredoxin + 3 H2O <=> Sulfite + 6 Reduced ferredoxin + 6 H+ (R00859, EC 1.8.7.1). Catalysed by sulfite reductase (ferredoxin): LWP59_09385.

## Further reactions
O-Succinyl-L-homoserine + Hydrogen sulfide => Succinate + L-Homocysteine. O-Succinyl-L-homoserine + Hydrogen sulfide <=> L-Homocysteine + Succinate (R01288, EC 2.5.1.48). Catalysed by cystathionine gamma-synthase: LWP59_00200, LWP59_33670.
Thiosulfate => Sulfite. Thiosulfate + Cyanide ion <=> Sulfite + Thiocyanate (R01931, EC 2.8.1.1). Catalysed by thiosulfate/3-mercaptopyruvate sulfurtransferase: LWP59_01085, LWP59_39640.
L-Homoserine => O-Succinyl-L-homoserine. Succinyl-CoA + L-Homoserine <=> CoA + O-Succinyl-L-homoserine (R01777, EC 2.3.1.46). Catalysed by homoserine O-acetyltransferase/O-succinyltransferase: LWP59_33025.
Taurine => Sulfite. Taurine + 2-Oxoglutarate + Oxygen <=> Sulfite + Aminoacetaldehyde + Succinate + CO2 (R05320, EC 1.14.11.17). Catalysed by taurine dioxygenase: LWP59_15880.
Alkanesulfonate => Sulfite. Alkanesulfonate + Reduced FMN + Oxygen <=> Aldehyde + FMN + Sulfite + H2O (R07210, EC 1.14.14.5). Catalysed by FMN reductase: LWP59_16085, LWP59_26740, LWP59_36735; alkanesulfonate monooxygenase: LWP59_24545.
Dimethyl sulfone => Methanesulfonic acid. Dimethyl sulfone + 2 Reduced FMN + 2 Oxygen <=> Methanesulfonic acid + Formaldehyde + 2 FMN + 2 H2O (R10203, EC 1.14.14.35). Catalysed by dimethylsulfone monooxygenase: sfnG (LWP59_14570).
Methanesulfonic acid => Sulfite. Methanesulfonic acid + NADH + H+ + Oxygen <=> Formaldehyde + NAD+ + Sulfite + H2O (R09513, EC 1.14.13.111). Catalysed by toluene monooxygenase system ferredoxin subunit: LWP59_25955, LWP59_38060.
Methanesulfonic acid => Sulfite. Methanesulfonic acid + Reduced FMN + Oxygen <=> FMN + Sulfite + H2O + Formaldehyde (R10206, EC 1.14.14.34, 1.14.14.5). Catalysed by FMN reductase: LWP59_16085, LWP59_26740, LWP59_36735; alkanesulfonate monooxygenase: LWP59_24545.

## Other genes on the map
LWP59_00665: ABC transporter substrate-binding protein [K15553]
LWP59_09360: ABC transporter substrate-binding protein [K15553]
LWP59_12475: ABC transporter substrate-binding protein [K15553]
LWP59_13920: ABC transporter substrate-binding protein [K15553]
LWP59_23075: ABC transporter substrate-binding protein [K15553]
LWP59_24550: ABC transporter substrate-binding protein [K15553]
LWP59_34260: ABC transporter substrate-binding protein [K15553]
LWP59_09350: ABC transporter permease [K15554]
LWP59_13925: ABC transporter permease [K15554]
LWP59_23070: ABC transporter permease [K15554]
LWP59_24560: ABC transporter permease [K15554]
LWP59_34255: ABC transporter permease [K15554]
LWP59_09355: ABC transporter ATP-binding protein [K15555; EC 7.6.2.14]
LWP59_09950: ABC transporter ATP-binding protein [K15555; EC 7.6.2.14]
LWP59_13930: ABC transporter ATP-binding protein [K15555; EC 7.6.2.14]
LWP59_23065: ABC transporter ATP-binding protein [K15555; EC 7.6.2.14]
LWP59_23355: ABC transporter ATP-binding protein [K15555; EC 7.6.2.14]
LWP59_24555: ABC transporter ATP-binding protein [K15555; EC 7.6.2.14]
LWP59_34250: ABC transporter ATP-binding protein [K15555; EC 7.6.2.14]

## Modules complete in this genome
Assimilatory sulfate reduction, sulfate => H2S (M00176)
